(R)-mevalonate biosynthesis in Pocillopora damicornis

Class: Metabolic intermediate biosynthesis. Proteins placed by automatic annotation (unreviewed entries).

Sub-pathway: (R)-mevalonate from acetyl-CoA
Step 2 of 3: hydroxymethylglutaryl-CoA synthase (EC 2.3.3.10). Genes: pdam_00008515 (A0A3M6U4C1)
  acetoacetyl-CoA + acetyl-CoA + H2O = (3S)-3-hydroxy-3-methylglutaryl-CoA + CoA + H(+) [RHEA:10188]
Step 3 of 3: hydroxymethylglutaryl-CoA reductase (NADPH) (EC 1.1.1.34). Genes: pdam_00000795 (A0A3M6TV79)
  (R)-mevalonate + 2 NADP(+) + CoA = (3S)-3-hydroxy-3-methylglutaryl-CoA + 2 NADPH + 2 H(+) [RHEA:15989]
